Malonyl-CoA biosynthesis in Acinetobacter lanii

Class: Lipid metabolism. Proteins placed by automatic annotation (unreviewed entries).

Sub-pathway: malonyl-CoA from acetyl-CoA
Step 1 of 1: biotin carboxylase (EC 6.3.4.14). Genes: accC (G8D99_07365, A0A6G8S3R4)
  N(6)-biotinyl-L-lysyl-[protein] + hydrogencarbonate + ATP = N(6)-carboxybiotinyl-L-lysyl-[protein] + ADP + phosphate + H(+) [RHEA:13501]
Step 1 of 1: acetyl-CoA carboxytransferase (EC 2.1.3.15). Genes: accD (G8D99_12275, A0A6G8S695), accA (G8D99_12595, A0A6G8S6T6)
  N(6)-carboxybiotinyl-L-lysyl-[protein] + acetyl-CoA = N(6)-biotinyl-L-lysyl-[protein] + malonyl-CoA [RHEA:54728]
